Organism: Scophthalmus maximus. Proteins placed by automatic annotation (unreviewed entries).

Sub-pathway: GMP from XMP (L-Gln route)
Step 1 of 1: GMP synthase (glutamine-hydrolyzing) (EC 6.3.5.2). Genes: SMAX5B_010224 (A0A2U9B5W7)
  XMP + L-glutamine + ATP + H2O = GMP + L-glutamate + AMP + diphosphate + 2 H(+) [RHEA:11680]

Pathway: GMP biosynthesis (purine metabolism) in Scophthalmus maximus.
